# Csf1
Organism: Mus musculus (translated from human by orthology)
Identifier: P07141
Protein name: Macrophage colony-stimulating factor 1

Regulation collected from pathway and interaction resources:
Csf1r (Macrophage colony-stimulating factor 1 receptor) acts on Csf1 [CellCall, Cui2007, DIP, HINT, HPMR, HPRD, IntAct, PhosphoPoint, Wang; PMID 22153499, 22483114, 22902366, 26235028, 8355686, 1702217, 7883784, 2408759]
Socs1 (Suppressor of cytokine signaling 1) activates Csf1 [HPRD, Wang; PMID 11297560]
Spi1 (Transcription factor PU.1) activates Csf1 [SPIKE; PMID 15676205]
Signalling regulators without a cited paper, each inhibits Csf1: Aif1, Ptpn1, Ptpn2 [Wang]
Signalling regulators without a cited paper, each activates Csf1: Crp, Csf2, Gapdh, Gapdhrt2, Ifng, Il10, Il1a, Il1b, Il6, Inpp5d, Large1, Pik3cg, Sell, Tgfb1 [Wang]
Rela (Transcription factor p65) inhibits (majority of sources) or activates Csf1 [CytReg, ExTRI, HOCOMOCO, KEGG, TRRUST, DoRothEA confidence A; PMID 10919279, 11949945, 18566389, 21106671, 21825016, 21895511]
Spi1 (Transcription factor PU.1) induces transcription of Csf1 [ARACNe-GTEx, CytReg, ExTRI, GEREDB, RegNetwork, TRED, TRRUST, DoRothEA confidence A; PMID 10080908, 12130514, 25574134, 8622667, 9632776, 9988737]
Jun (Transcription factor Jun) induces transcription of Csf1 [CytReg, ExTRI, TRRUST, DoRothEA confidence D; PMID 1448070, 24994901, 7642615, 8981358]
Nfkb1 (Nuclear factor NF-kappa-B p105 subunit) induces transcription of Csf1 [CytReg, ExTRI, KEGG, RegNetwork, TFactS, TRED, TRRUST, DoRothEA confidence A; PMID 10919279, 11949945, 18566389, 7583532]
Sp1 represses transcription of Csf1 [CytReg, ExTRI; PMID 8107489, 8407965, 8981362, 9819371]
Fos (Protein c-Fos) represses transcription of Csf1 [CytReg, ExTRI, PAZAR, DoRothEA confidence D; PMID 1448070, 20869948, 24994901]
Runx1 induces transcription of Csf1 [ARACNe-GTEx, ExTRI, TRRUST, DoRothEA confidence D; PMID 7969146, 8622667, 9632776]
Abl1 (Tyrosine-protein kinase ABL1) induces transcription of Csf1 [TRRUST; PMID 18619508, 23418320]
Egr1 (Early growth response protein 1) represses transcription of Csf1 [CytReg, ExTRI, PAZAR, DoRothEA confidence D; PMID 8407965, 9819371]
Sp3 (Transcription factor Sp3) induces transcription of Csf1 [CytReg, ExTRI; PMID 8407965, 8981362]
Stat1 induces transcription of Csf1 [DoRothEA-A, ENCODE-proximal, ExTRI, HTRI, HTRIdb, NTNU.Curated, ORegAnno, PAZAR, RegNetwork, TRED, DoRothEA confidence A; PMID 15624698, 22951020]
Ar (Androgen receptor) regulates transcription of Csf1 [HTRIdb; PMID 20610535]
Atf3 (Cyclic AMP-dependent transcription factor ATF-3) represses transcription of Csf1 [CytReg; PMID 24994901]
Bcl6 (B-cell lymphoma 6 protein homolog) represses transcription of Csf1 [CytReg; PMID 21106671]
Cebpa (CCAAT/enhancer-binding protein alpha) induces transcription of Csf1 [PAZAR, RegNetwork, TRED, TRRUST, DoRothEA confidence A; PMID 9632776]
Gfi1 represses transcription of Csf1 [CytReg; PMID 18328744]
Notch1 (Neurogenic locus notch homolog protein 1) represses transcription of Csf1 [TFactS; PMID 12411305]
Rbpj (Recombining binding protein suppressor of hairless) represses transcription of Csf1 [TFactS; PMID 12411305]
Rel represses transcription of Csf1 [CytReg; PMID 18566389]
Smad1 (SMAD family member 1) induces transcription of Csf1 [NTNU.Curated; PMID 16707491]
Smad4 (SMAD family member 4) induces transcription of Csf1 [ExTRI, NTNU.Curated; PMID 16707491]
Smad5 (SMAD family member 5) induces transcription of Csf1 [NTNU.Curated; PMID 16707491]
Tp63 (Tumor protein 63) induces transcription of Csf1 [HTRI, HTRIdb, DoRothEA confidence D; PMID 17521434]
Wt1 induces transcription of Csf1 [CytReg, ExTRI; PMID 8407965]
Binding partners, no direction known: Csf1 [DIP, HINT, HPRD, IntAct; PMID 22153499, 22902366, 1455231, 22826234, 26235028, 28655719, 1733926, 8422357]; Sgta [HuRI, IntAct; PMID 25416956, 32296183]